L-glutamine degradation I

Organism: Fragaria vesca subsp. Vesca
Source: Fvesca_vescaCyc enzyme list, placed on PMN pathways by enzyme name (computationally predicted pathway/genome database)

Identifier: GLUTAMINDEG-PWY
Pathway class: L-glutamine Degradation
Linked pathways: L-glutamate -> L-glutamate degradation II
Evidence in the reference record: experimental

Summary (from the reference record of this pathway):
General Background

L-glutamine is the amino group donor for many cellular biosynthetic reactions and serves as a storage reservoir of ammonia, playing an important role in nitrogen metabolism. In eukaryotes, L-glutamine is converted to L-glutamate by glutaminase, the enzyme responsible for L-glutamine catabolism. In plants, bacteria, and archaea, L-glutamine can also be converted to L-glutamate by the reversible glutamate synthase reaction, also known as GOGAT for glutamine: α-oxoglutarate aminotransferase (see pathway glutamine degradation II). [Voet04, Gottschalk86]

About This Pathway

Wild-type Escherichia coli K-12 grows only poorly on L-glutamine as the sole source of carbon, although mutants that gain the ability to utilize L-glutamine can be isolated easily [PMID 6115851]. In contrast, L-glutamine supports rapid growth as the sole source of nitrogen, although growth is biphasic with a transition in mid-log phase [PMID 12218022]. No mutants unable to utilize L-glutamine as the sole source of nitrogen have been identified.

Two enzymes able to degrade L-glutamine, glutaminase and glutaminase B, were purified from Escherichia coli B; no mutants were identified at the time, and thus the identity of the genes encoding them has not been established. Recently, two genes encoding glutaminases with properties resembling those of glutaminase A and B have been identified in Escherichia coli K-12 [PMID 18459799]. Reviewed in Reitzer, L., Catabolism of Amino Acids and Related Compounds, Module 3.4.7 [ECOSAL].

Reactions in order:
1. L-glutamine + H2O => L-glutamate + ammonia + H+ (EC 3.5.1.38, 3.5.1.2; GLUTAMIN-RXN)
   enzyme: glutaminase, encoded by FvH4_3g32570

Genes (1): FvH4_3g32570
